Tetrahydrofolylpolyglutamate biosynthesis in Monilinia fructicola

Class: Cofactor biosynthesis. Proteins placed by automatic annotation (unreviewed entries).

Member: tetrahydrofolate synthase (EC 6.3.2.17). Genes: EYC84_010939 (A0A5M9J6R9), EYC84_006478 (A0A5M9K3H6), EYC84_006479 (A0A5M9KBQ9)
  (6S)-5,6,7,8-tetrahydrofolyl-(gamma-L-Glu)(n) + L-glutamate + ATP = (6S)-5,6,7,8-tetrahydrofolyl-(gamma-L-Glu)(n+1) + ADP + phosphate + H(+) [RHEA:10580]
Other members. Genes: EYC84_005955 (A0A5M9JZ47)
